One subsystem of 2060067.5 (emmamglass/ProbioticsAndWomensHealth), a genome-scale metabolic model of Chimaeribacter californicus: 10 reactions and 12 genes.
The model file names no subsystems; reactions are grouped by the subsystem or pathway that their identifiers have in BiGG, VMH, KEGG or MetaCyc, so a group may be only a fragment of its pathway.
The model names genes by KEGG entries, such as efe:EFER_0872. These are probably homologs, not this organism's own genes.

1. ATP:propanoate phosphotransferase, EC 2.7.2.1, 2.7.2.15
   Propionate + ATP <-> ADP + Propionyl phosphate  (cytosol)
   Genes: efe:EFER_0872

2. PTAALT-RXN, EC 2.3.1.-, 2.3.1.222, 2.3.1.8
   Propionyl-CoA + Phosphate <-> Propionyl phosphate + CoA  (cytosol)
   Genes: rah:Rahaq_1251

3. 2-Oxobutanoate formate lyase, EC 2.3.1.-, 2.3.1.54
   CoA + 2-Oxobutyrate <-> Formate + Propionyl-CoA  (cytosol)
   Genes: ssur:ATE40_005215 or psts:E05_10490 or opo:DSM2777_14930

4. Propionyladenylate:Coa Propionyltransferase, EC 6.2.1.1, 6.2.1.17
   CoA + Propionyladenylate <-> AMP + H+ + Propionyl-CoA  (cytosol)
   Genes: yfr:AW19_3585 or msv:Mesil_1587

5. Propanoate:CoA ligase (ADP-forming), EC 6.2.1.13
   Propionate + ATP + CoA <-> ADP + Phosphate + Propionyl-CoA  (cytosol)
   Genes: tag:Tagg_0726

6. ATP:propanoate adenyltransferase, EC 6.2.1.1, 6.2.1.17
   ATP + Propionate -> Propionyladenylate + PPi  (cytosol)
   Genes: yfr:AW19_3585 or msv:Mesil_1587

7. Glycerone-Phosphate Phosphate-Lyase (Methylglyoxal-Forming), EC 4.2.3.3
   Glycerone-phosphate -> Phosphate + 2-Oxopropanal  (cytosol)
   Genes: yru:BD65_20

8. R02528, EC 1.1.1.-
   NADPH + H+ + 2-Oxopropanal <-> Acetol + NADP  (cytosol)
   Genes: ete:ETEE_3304

9. 2-Methylisocitrate Dehydratase, EC 4.2.1.99
   cis-2-Methylaconitate + H2O <-> Methylisocitrate  (cytosol)
   Genes: sof:NCTC11214_02610

10. (2S,3R)-3-Hydroxybutane-1,2,3-tricarboxylate pyruvate-lyase, EC 4.1.3.30
   Methylisocitrate <-> Pyruvate + Succinate  (cytosol)
   Genes: sdj:NCTC13534_01530

Genes: rah:Rahaq_1251, efe:EFER_0872, ssur:ATE40_005215, psts:E05_10490, opo:DSM2777_14930, yfr:AW19_3585, msv:Mesil_1587, yru:BD65_20, tag:Tagg_0726, ete:ETEE_3304, sof:NCTC11214_02610, sdj:NCTC13534_01530

Subsystem: Propanoate metabolism